Quorum sensing - Adhaeretor mobilis
KEGG pathway amob02024
Organism: Adhaeretor mobilis (Prokaryotes > Bacteria > Planctomycetota > Adhaeretor)
Derived from the reference map by orthology, which does not show that the pathway is active here.
Class: Cellular Processes > Cellular community - prokaryotes

Genes
- trpE (HG15A2_30600): Anthranilate synthase component 1 [K01657; EC 4.1.3.27]
- trpG (HG15A2_05140): Anthranilate synthase component 2 [K01658; EC 4.1.3.27]
- pabA (HG15A2_24430): Aminodeoxychorismate synthase component 2 [K01658; EC 4.1.3.27]
- HG15A2_45750: MurG-like transferase [K18101; EC 2.4.1.-]
- aroH_2 (HG15A2_25970): Phospho-2-dehydro-3-deoxyheptonate aldolase [K01626; EC 2.5.1.54]
- zraR_5 (HG15A2_28830): Transcriptional regulatory protein ZraR [K07715]
- HG15A2_07970: Long-chain-fatty-acid--CoA ligase FadD15 [K01897; EC 6.2.1.3]
- ntcA (HG15A2_16780): Global nitrogen regulator [K10914]
- ribD (HG15A2_08470): Riboflavin biosynthesis protein RibD [K11752; EC 3.5.4.26, 1.1.1.193]
- oppA (HG15A2_11510): Oligopeptide-binding protein OppA precursor [K15580]
- oppB (HG15A2_11520): Oligopeptide transport system permease protein OppB [K15581]
- dppC (HG15A2_11530): Dipeptide transport system permease protein DppC [K15582]
- HG15A2_28270: Bacterial extracellular solute-binding protein [K02035]
- appA (HG15A2_47180): Oligopeptide-binding protein AppA precursor [K02035]
- gsiC (HG15A2_47190): Glutathione transport system permease protein GsiC [K02033]
- ddpC (HG15A2_47200): putative D,D-dipeptide transport system permease protein DdpC [K02034]
- gsiA (HG15A2_47630): Glutathione import ATP-binding protein GsiA [K02031]
- yidC (HG15A2_20490): Membrane protein insertase YidC [K03217]
- HG15A2_15470: preprotein translocase subunit SecE [K03073]
- HG15A2_48900: preprotein translocase subunit SecE [K03073]
- HG15A2_21840: preprotein translocase subunit SecG [K03075]
- secY (HG15A2_48490): Protein translocase subunit SecY [K03076]
- HG15A2_39220: preprotein translocase subunit YajC [K03210]
- HG15A2_28510: preprotein translocase subunit SecA [K03070; EC 7.4.2.8]
- HG15A2_35180: preprotein translocase subunit SecA [K03070; EC 7.4.2.8]
- ftsY (HG15A2_30070): Signal recognition particle receptor FtsY [K03110]
- ffh (HG15A2_13740): Signal recognition particle protein [K03106; EC 3.6.5.4]
